MapMan bin: Cell cycle organisation > mitosis and meiosis > meiotic recombination > meiotic crossover > class II interference-insensitive crossover pathway > MUS81-independent pathway > endonuclease (FAN1)
Species: Magnolia biondii
Database: MapMan bin assignment (PLAZA 5.0)
Identifier: 13.3.5.5.2.2.1
Parent bin: Cell cycle organisation > mitosis and meiosis > meiotic recombination > meiotic crossover > class II interference-insensitive crossover pathway > MUS81-independent pathway

Genes assigned to this bin (1):
- MBI11_g12232_MAGBIO
